Amino sugar and nucleotide sugar metabolism in Naegleria gruberi strain NEG-M
Subsystem of Path2Models BMID000000141642, a genome-scale metabolic model of Naegleria gruberi strain NEG-M. It holds 21 reactions and 25 genes.
The model assigns no subsystems; reactions are grouped by the KEGG pathway of their KEGG reaction, so a group may be only a fragment of its pathway. Arrows are two-way because the pipeline did not curate directions.

1. UDP-glucose:NAD+ 6-oxidoreductase (MNXR24865_i), EC 1.1.1.22
   H2O + UDP-D-glucose(2-) + 2 NAD(+) <=> 3 H(+) + 2 NADH(2-) + UDP-alpha-D-glucuronate(3-)  (intracellular)
   Genes: NAEGRDRAFT_58202 or NAEGRDRAFT_61772
   KEGG R00286

2. NADH:ferricytochrome-b5 oxidoreductase (MNXR14528_i), EC 1.6.2.2
   2 ferrocytochrome b5 + NAD(+) <=> NADH(2-) + 2 ferricytochrome b5  (intracellular)
   Genes: NAEGRDRAFT_60853 or NAEGRDRAFT_82870
   KEGG R00100

3. GDP-L-fucose:NADP+ 4-oxidoreductase (3,5-epimerizing) (MNXR2597_i), EC 1.1.1.271
   H(+) + GDP-4-dehydro-6-deoxy-alpha-D-mannose(2-) + NADPH <=> GDP-beta-L-fucose(2-) + NADP(+)  (intracellular)
   Genes: NAEGRDRAFT_74058 or NAEGRDRAFT_74166
   KEGG R05692

4. GDP-mannose 4,6-hydro-lyase (GDP-4-dehydro-6-deoxy-D-mannose-forming) (MNXR2783_i), EC 4.2.1.47
   H2O + GDP-4-dehydro-6-deoxy-alpha-D-mannose(2-) <=> GDP-alpha-D-mannose  (intracellular)
   Genes: NAEGRDRAFT_35594 or NAEGRDRAFT_60943 or NAEGRDRAFT_60947
   KEGG R00888

5. GTP:alpha-D-mannose-1-phosphate guanylyltransferase (MNXR3412_i), EC 2.7.7.13
   H(+) + GTP + alpha-D-mannose 1-phosphate(2-) <=> diphosphate(3-) + GDP-alpha-D-mannose  (intracellular)
   Genes: NAEGRDRAFT_61373 or NAEGRDRAFT_74057
   KEGG R00885

6. GDP:D-mannose-1-phosphate guanylyltransferase (MNXR55693_i), EC 2.7.7.22
   H(+) + GDP-alpha-D-mannose + phosphate <=> H(+) + GDP(2-) + alpha-D-mannose 1-phosphate(2-)  (intracellular)
   Genes: NAEGRDRAFT_61373 or NAEGRDRAFT_74057
   KEGG R00883

7. D-mannose 6-phosphate 1,6-phosphomutase (MNXR4351_i), EC 5.4.2.8
   alpha-D-mannose 1-phosphate(2-) <=> D-mannopyranose 6-phosphate(2-)  (intracellular)
   Genes: NAEGRDRAFT_31260
   KEGG R01818

8. D-mannose-6-phosphate aldose-ketose-isomerase (MNXR35641_i), EC 5.3.1.8
   beta-D-fructofuranose 6-phosphate(2-) <=> D-mannopyranose 6-phosphate(2-)  (intracellular)
   Genes: NAEGRDRAFT_80292
   KEGG R00772, R01819

9. UTP:alpha-D-glucose-1-phosphate uridylyltransferase (MNXR37123_i), EC 2.7.7.9
   H(+) + diphosphate(3-) + UDP-D-glucose(2-) <=> H(+) + UTP (3-) + alpha-D-glucose 1-phosphate(2-)  (intracellular)
   Genes: NAEGRDRAFT_81056
   KEGG R00289

10. alpha-D-Glucose 1-phosphate 1,6-phosphomutase (MNXR34277_i), EC 5.4.2.10, 5.4.2.2, 5.4.2.5, 5.4.2.6, 5.4.2.8
   alpha-D-glucose 6-phosphate(2-) <=> alpha-D-glucose 1-phosphate(2-)  (intracellular)
   Genes: NAEGRDRAFT_39110 or NAEGRDRAFT_82954
   KEGG R00959

11. UTP:N-acetyl-alpha-D-glucosamine-1-phosphate uridylyltransferase (MNXR5200_i), EC 2.7.7.23
   H(+) + diphosphate(3-) + UDP-N-acetyl-alpha-D-glucosamine(2-) <=> H(+) + UTP (3-) + N-acetyl-alpha-D-glucosamine 1-phosphate(2-)  (intracellular)
   Genes: NAEGRDRAFT_29020
   KEGG R00416

12. N-Acetyl-D-glucosamine 1-phosphate 1,6-phosphomutase (MNXR377_i), EC 5.4.2.3
   N-acetyl-D-glucosamine 6-phosphate <=> N-acetyl-alpha-D-glucosamine 1-phosphate(2-)  (intracellular)
   Genes: NAEGRDRAFT_1008
   KEGG R08193

13. acetyl-CoA:D-glucosamine-6-phosphate N-acetyltransferase (MNXR375_i), EC 2.3.1.4
   H(+) + CoA + N-acetyl-D-glucosamine 6-phosphate <=> acetyl-CoA(4-) + 2-ammonio-2-deoxy-D-glucopyranose 6-phosphate(1-)  (intracellular)
   Genes: NAEGRDRAFT_29070
   KEGG R02058

14. L-glutamine:D-fructose-6-phosphate isomerase (deaminating) (MNXR37162_i), EC 2.6.1.16
   L-glutamine zwitterion + beta-D-fructofuranose 6-phosphate(2-) <=> 2-ammonio-2-deoxy-D-glucopyranose 6-phosphate(1-) + L-glutamate  (intracellular)
   Genes: NAEGRDRAFT_51654 or NAEGRDRAFT_679
   KEGG R00768

15. D-glucosamine-6-phosphate aminohydrolase (ketol isomerizing) (MNXR37125_i), EC 3.5.99.6
   H2O + 2-ammonio-2-deoxy-D-glucopyranose 6-phosphate(1-) <=> NH4(+) + beta-D-fructofuranose 6-phosphate(2-)  (intracellular)
   Genes: NAEGRDRAFT_679 or NAEGRDRAFT_51654
   KEGG R00765

16. alpha-D-Glucose 6-phosphate ketol-isomerase (MNXR35757_i), EC 5.3.1.9
   beta-D-fructofuranose 6-phosphate(2-) <=> alpha-D-glucose 6-phosphate(2-)  (intracellular)
   Genes: NAEGRDRAFT_924
   KEGG R02740

17. ATP:alpha-D-glucose 6-phosphotransferase (MNXR14890_i), EC 2.7.1.1, 2.7.1.2
   H(+) + alpha-D-glucose 6-phosphate(2-) + ADP <=> ATP + alpha-D-glucose  (intracellular)
   Genes: NAEGRDRAFT_81163
   KEGG R01786

18. Polyphosphate:D-glucose 6-phosphotransferase (MNXR14977_i), EC 2.7.1.63
   an oligophosphate + alpha-D-glucose <=> an oligophosphate + alpha-D-glucose 6-phosphate(2-)  (intracellular)
   Genes: NAEGRDRAFT_81163
   KEGG R02189

19. ATP:D-fructose 6-phosphotransferase (MNXR35952_i), EC 2.7.1.1, 2.7.1.4
   H(+) + ADP + beta-D-fructofuranose 6-phosphate(2-) <=> beta-D-fructofuranose + ATP  (intracellular)
   Genes: NAEGRDRAFT_69011
   KEGG R00760, R00867

20. N-Acetyl-D-glucosamine-6-phosphate amidohydrolase (MNXR542_i), EC 3.5.1.25
   H2O + N-acetyl-D-glucosamine 6-phosphate <=> acetate + 2-ammonio-2-deoxy-D-glucopyranose 6-phosphate(1-)  (intracellular)
   Genes: NAEGRDRAFT_29070
   KEGG R02059

21. chitobiose N-acetylglucosaminohydrolase (MNXR5635_i), EC 3.2.1.52
   N,N'-diacetylchitobiose + H2O <=> 2 N-acetyl-D-glucosamine  (intracellular)
   Genes: NAEGRDRAFT_70491
   KEGG R00022, R06141

Genes: NAEGRDRAFT_924, NAEGRDRAFT_39110, NAEGRDRAFT_82954, NAEGRDRAFT_81163, NAEGRDRAFT_81056, NAEGRDRAFT_58202, NAEGRDRAFT_61772, NAEGRDRAFT_69011, NAEGRDRAFT_80292, NAEGRDRAFT_31260, NAEGRDRAFT_74058, NAEGRDRAFT_74166, NAEGRDRAFT_35594, NAEGRDRAFT_60943, NAEGRDRAFT_60947, NAEGRDRAFT_61373, NAEGRDRAFT_74057, NAEGRDRAFT_51654, NAEGRDRAFT_679, NAEGRDRAFT_1008, NAEGRDRAFT_29020, NAEGRDRAFT_29070, NAEGRDRAFT_60853, NAEGRDRAFT_82870, NAEGRDRAFT_70491